Phosphatidylinositol phosphate metabolism in Ictalurus punctatus
Subsystem of 7998 (GEMsforTrophicLevels), a genome-scale metabolic model of Ictalurus punctatus. It holds 18 reactions and 26 genes.

- mem2emgacpail heparan sulfate + PE-LD pool -> 1,2-diacylglycerol-LD-PE pool + Mannosyl-3-(Phosphoethanolaminyl-Mannosyl)-Glucosaminyl-Acylphosphatidylinositol (M4A)) in the endoplasmic reticulum. M4B Phosphoethanolaminyl Transferase, Endoplasmic Reticulum, encoded by ENSIPUG00000008235 and ENSIPUG00000020872. PMID 15208306, 15632136.
- glycophosphatidylinositol-(GPI)-anchored-protein-precursor + Mannosyl-3-(Phosphoethanolaminyl-Mannosyl)-Glucosaminyl-Acylphosphatidylinositol (M4A)) -> gpi_sig + Mannosyl-3-(Phosphoethanolaminyl-Mannosyl)-Glucosaminyl-Acylphosphatidylinositol-Protein (M4A) in the endoplasmic reticulum. M4A Transamidase, Endoplasmic Reticulum (EC 1.4.3.14), encoded by ENSIPUG00000003857 and ENSIPUG00000008761 and ENSIPUG00000010299 and ENSIPUG00000012011. PMID 10727241, 11483512, 12802054, 15208306, 9356492, 9468317.
- H2O + phosphatidylinositol-4,5-bisphosphate <-> 1-phosphatidyl-1D-myo-inositol-5-phosphate + Pi in the nucleus. Phosphatidylinositol-3,4-Bisphosphate 4-Phosphatase (EC 3.1.3.66), no gene assigned. PMID 11756679, 7556092, 7567999, 9295334, 9356448.
- 1-phosphatidyl-1D-myo-inositol-5-phosphate + H2O -> PI pool + Pi in the nucleus. Phosphatidylinositol-3,4,5-Trisphosphate 3-Phosphatase (EC 3.1.3.67), no gene assigned. PMID 7556092, 9367831.
- 1-phosphatidyl-1D-myo-inositol-5-phosphate + ATP -> ADP + H+ + phosphatidylinositol-3,5-bisphosphate in the nucleus. Phosphatidylinositol 3-Kinase (EC 2.7.1.137), encoded by ENSIPUG00000002948 and ENSIPUG00000024516. PMID 10358929, 11493657, 9043658, 9211928.
- 1-phosphatidyl-1D-myo-inositol-5-phosphate + ATP -> ADP + H+ + phosphatidylinositol-4,5-bisphosphate in the Golgi apparatus. 1-Phosphatidylinositol 4-Kinase (EC 2.7.1.67), encoded by ENSIPUG00000024301. PMID 10358929, 11493657, 7961848, 9211928.
- 1-phosphatidyl-1D-myo-inositol-5-phosphate + ATP -> ADP + H+ + phosphatidylinositol-4,5-bisphosphate in the endoplasmic reticulum. Phosphatidylinositol 3-Kinase (EC 2.7.1.137), encoded by ENSIPUG00000024301. PMID 10358929, 11493657, 9043658, 9211928.
- ATP + 1-phosphatidyl-1D-myo-inositol-3-phosphate -> ADP + H+ + phosphatidylinositol-3,5-bisphosphate in the Golgi apparatus. 1-Phosphatidylinositol-4-Phosphate 5-Kinase (EC 2.7.1.68), encoded by ENSIPUG00000008673 or ENSIPUG00000009063 or ENSIPUG00000010194 or ENSIPUG00000019220 or ENSIPUG00000019881 or ENSIPUG00000025104. PMID 10231032, 10358929, 11493657, 9211928.
- ATP + phosphatidylinositol-3,5-bisphosphate -> ADP + H+ + phosphatidylinositol-3,4,5-trisphosphate in the Golgi apparatus. 1-Phosphatidylinositol-4-Phosphate 5-Kinase (EC 2.7.1.68), encoded by ENSIPUG00000008673 or ENSIPUG00000009063 or ENSIPUG00000010194 or ENSIPUG00000019220 or ENSIPUG00000019881 or ENSIPUG00000025104. PMID 10231032, 10358929, 11493657, 9211928.
- 1-phosphatidyl-1D-myo-inositol-3-phosphate + ATP -> ADP + H+ + phosphatidylinositol-3,5-bisphosphate in the nucleus. 1-Phosphatidylinositol-4-Phosphate 5-Kinase (EC 2.7.1.68), no gene assigned. PMID 10231032, 10358929, 11493657, 9211928.
- 1-phosphatidyl-1D-myo-inositol-3-phosphate + ATP -> ADP + H+ + phosphatidylinositol-3,5-bisphosphate in the endoplasmic reticulum. 1-Phosphatidylinositol-4-Phosphate 5-Kinase (EC 2.7.1.68), encoded by ENSIPUG00000002376 or ENSIPUG00000003162 or ENSIPUG00000006851 or ENSIPUG00000022593. PMID 10231032, 10358929, 11493657, 9211928.
- ATP + phosphatidylinositol-3,5-bisphosphate -> ADP + H+ + phosphatidylinositol-3,4,5-trisphosphate in the endoplasmic reticulum. 1-Phosphatidylinositol-4-Phosphate 5-Kinase (EC 2.7.1.68), encoded by ENSIPUG00000002376 or ENSIPUG00000003162 or ENSIPUG00000006851 or ENSIPUG00000022593. PMID 10231032, 10358929, 11493657, 9211928.
- H2O + phosphatidylinositol-3,4,5-trisphosphate <-> phosphatidylinositol-3,5-bisphosphate + Pi in the endoplasmic reticulum. Phosphatidylinositol-3,4,5-Trisphosphate 3-Phosphatase (EC 3.1.3.67), encoded by ENSIPUG00000003580. PMID 7556092.
- H2O + PI pool -> H+ + inositol + phosphatidate-LD-PI pool in the cytosol. Phospholipase D (EC 3.1.4.4), encoded by ENSIPUG00000001949 or ENSIPUG00000011701 or ENSIPUG00000019596 or ENSIPUG00000022053. PMID 3135804.
- H2O + PI pool -> H+ + inositol + phosphatidate-LD-PI pool in the Golgi apparatus. Phospholipase D (EC 3.1.4.4), encoded by ENSIPUG00000013904. PMID 3135804.
- H2O + PI pool -> H+ + inositol + phosphatidate-LD-PI pool in the endoplasmic reticulum. Phospholipase D (EC 3.1.4.4), encoded by ENSIPUG00000013904. PMID 3135804.
- H2O + phosphatidylinositol-4,5-bisphosphate <-> Pi + 1-phosphatidyl-1D-myo-inositol-5-phosphate in the mitochondria. Phosphatidylinositol-3,4-Bisphosphate 4-Phosphatase (EC 3.1.3.66), encoded by ENSIPUG00000004766. PMID 11756679, 7556092, 7567999, 9295334, 9356448.
- ATP + 1-phosphatidyl-1D-myo-inositol-5-phosphate -> ADP + H+ + phosphatidylinositol-4,5-bisphosphate in the mitochondria. 1-Phosphatidylinositol 4-Kinase (EC 2.7.1.67), encoded by ENSIPUG00000024301. PMID 10358929, 11493657, 7961848, 9211928.

Genes: ENSIPUG00000003857, ENSIPUG00000008761, ENSIPUG00000010299, ENSIPUG00000012011, ENSIPUG00000008235, ENSIPUG00000020872, ENSIPUG00000004766, ENSIPUG00000008673, ENSIPUG00000009063, ENSIPUG00000010194, ENSIPUG00000019220, ENSIPUG00000019881, ENSIPUG00000025104, ENSIPUG00000002376, ENSIPUG00000003162, ENSIPUG00000006851, ENSIPUG00000022593, ENSIPUG00000024301, ENSIPUG00000002948, ENSIPUG00000024516, ENSIPUG00000003580, ENSIPUG00000001949, ENSIPUG00000011701, ENSIPUG00000019596, ENSIPUG00000022053, ENSIPUG00000013904